Organism: Triticum turgidum
Source: MapMan bin assignment (PLAZA 5.0)

Genes assigned to this bin (2):
- TRITD7Av1G160860
- TRITD7Bv1G119100

MapMan bin: Coenzyme metabolism > phylloquinone biosynthesis > 2-succinylbenzoate:CoA ligase (MenE)
Identifier: 7.14.4
Parent bin: Coenzyme metabolism > phylloquinone biosynthesis
